EMBL GEMs Sulfitobacter geojensis MM 124: Glyoxylate and dicarboxylate metabolism
Organism: Sulfitobacter geojensis MM 124
3 reactions and 5 genes.
The model file names no subsystems; reactions are grouped by the subsystem or pathway that their identifiers have in BiGG, VMH, KEGG or MetaCyc, so a group may be only a fragment of its pathway.

1. Glycolate oxidase, EC 1.1.3.15
   Glycolate + O2 => Glyoxylate + Hydrogen peroxide  (cytosol)
   Genes: glcF [WP_025046134_1] and Z947_RS0120405 [WP_025046136_1] and Z947_RS0120410 [WP_025046137_1]

2. Glyoxylate oxidase
   Glyoxylate + H2O + NAD+ => 2 H+ + NADH + Oxalate  (cytosol)
   Genes: WP_025042361.1

3. Glycine oxidase, EC 1.4.3.19, 1.4.3.3
   Glycine + H2O + O2 => Glyoxylate + Hydrogen peroxide + Ammonium  (cytosol)
   Genes: Z947_RS0120125 [WP_037939790_1]

Genes: WP_025042361.1, glcF, Z947_RS0120405, Z947_RS0120410, Z947_RS0120125